Glycine, serine, alanine, and threonine metabolism in Lactobacillus siliginis DSM 22696
Subsystem of AGORA2 Lactobacillus siliginis DSM 22696, a genome-scale metabolic model of Lactobacillus siliginis DSM 22696, version 2.01. It holds 4 reactions and 3 genes.
Reactions are grouped by the subsystem they have in other AGORA2 strains.

1. Glycine Hydroxymethyltransferase, Reversible (GHMT2r), EC 2.1.2.1
   L-serine + 5,6,7,8-Tetrahydrofolate <=> Glycine + Water + 5,10-Methylenetetrahydrofolate  (cytoplasm)
   Genes: Lactobacillus_siliginis_DSM_22696__.RAST.CDS.1271

2. glycerate dehydrogenase (GLYD), EC 1.1.1.29
   proton + 3-hydroxypyruvate + Nicotinamide adenine dinucleotide - reduced <=> D-glycerate + Nicotinamide adenine dinucleotide  (cytoplasm)
   Genes: Lactobacillus_siliginis_DSM_22696__.RAST.CDS.1012

3. Glycerate dehydrogenase (NADP) (GLYDy), EC 1.1.1.79, 1.1.1.81
   proton + 3-hydroxypyruvate + Nicotinamide adenine dinucleotide phosphate - reduced <=> D-glycerate + Nicotinamide adenine dinucleotide phosphate  (cytoplasm)
   Genes: Lactobacillus_siliginis_DSM_22696__.RAST.CDS.1012

4. 3-Phospho-D-glycerateNAD+ 2-oxidoreductase (PGCDr), EC 1.1.1.95
   3-Phospho-D-glycerate + Nicotinamide adenine dinucleotide <=> 3-phosphonatooxypyruvate(3-) + proton + Nicotinamide adenine dinucleotide - reduced  (cytoplasm)
   Genes: Lactobacillus_siliginis_DSM_22696__.RAST.CDS.1818